Organism: Musa acuminata
Source: BananaCyc enzyme list, placed on PMN pathways by enzyme name (computationally predicted pathway/genome database)

Reaction steps:
1. ATP + L-methionine + H2O => S-adenosyl-L-methionine + phosphate + diphosphate (EC 2.5.1.6)
   enzyme: methionine adenosyltransferase, encoded by MA05_G23390, MA05_G23980, MA01_G06520, MA05_G28480, MA01_G09270, MA11_G24630, MA01_G11680, MA03_G12530, MA07_G02100, MA02_G09900, MA08_G06060, MA03_G08390
2. S-adenosyl-L-methionine => H+ + S-methyl-5'-thioadenosine + 1-aminocyclopropane-1-carboxylate (EC 4.4.1.14)
   enzyme: 1-aminocyclopropane-1-carboxylate synthase, encoded by MA05_G13700, MA10_G27510, MA01_G07800, MA01_G12130, MA03_G12030, MA03_G27050, MA04_G01260, MA02_G10500, MA04_G24230, MA04_G31490, MA04_G35640, MA04_G37400, MA09_G19150, MA05_G08580
3. H+ + L-ascorbate + 1-aminocyclopropane-1-carboxylate + dioxygen => 2 H2O + ethene + dehydroascorbate + hydrogen cyanide + CO2 (EC 1.14.17.4)
   enzyme: 1-aminocyclopropane-1-carboxylate oxidase, encoded by MA05_G09360, MA10_G16100, MA06_G02600, MA01_G11540, MA06_G14370, MA06_G14390, MA06_G14400, MA06_G14410, MA06_G14420, MA06_G14430, MA03_G20550, MA07_G19730, MA08_G10790, MA03_G02700, MA00_G01090, MA00_G04770

Genes (42): MA05_G23390, MA05_G23980, MA01_G06520, MA05_G28480, MA01_G09270, MA11_G24630, MA01_G11680, MA03_G12530, MA07_G02100, MA02_G09900, MA08_G06060, MA03_G08390, MA05_G13700, MA10_G27510, MA01_G07800, MA01_G12130, MA03_G12030, MA03_G27050, MA04_G01260, MA02_G10500, MA04_G24230, MA04_G31490, MA04_G35640, MA04_G37400, MA09_G19150, MA05_G08580, MA05_G09360, MA10_G16100, MA06_G02600, MA01_G11540, MA06_G14370, MA06_G14390, MA06_G14400, MA06_G14410, MA06_G14420, MA06_G14430, MA03_G20550, MA07_G19730, MA08_G10790, MA03_G02700, MA00_G01090, MA00_G04770

Pathway name: ethylene biosynthesis I (plants)

Identifier: ETHYL-PWY
Synonyms: ethene biosynthesis from methionine
Pathway class: Ethene Biosynthesis
Evidence in the reference record: experimental
References: PMID 19947911

Summary (from the reference record of this pathway):
General Information: Bacteria, fungi, and plants produce ethylene. In plants, ethylene is an important hormone that regulates plant growth and development. It is well-known as a fruit-ripening hormone and is biologically active in trace amounts. Ethylene also plays a general role as a growth inhibitor in promoting leaf and flower senescence and abscission. In plants, methionine is the only known precursor of ethylene biosynthesis. Ethylene is synthesized from methionine through intermediates S-adenosyl-methionine (SAM) and aminocyclopropane-carboxylate (ACC). Ethylene synthesis can be induced by environmental stress and other plant growth hormones such as auxin. Its production and action can be inhibited by specific ethylene inhibitors such as silver and high concentration of CO2.
